Peptidoglycan biosynthesis in Nakamurella antarctica

Class: Cell wall biogenesis. Proteins placed by automatic annotation (unreviewed entries).

Member: D-alanine--D-alanine ligase (EC 6.3.2.4). Genes: ddl (EH165_15170, A0A3G8ZPW5), ddl (EH165_10280, A0A3G8ZZW8)
  2 D-alanine + ATP = D-alanyl-D-alanine + ADP + phosphate + H(+) [RHEA:11224]
Member: UDP-N-acetylmuramate dehydrogenase (EC 1.3.1.98). Genes: murB (EH165_13595, A0A3G8ZYB8)
  UDP-N-acetyl-alpha-D-muramate + NADP(+) = UDP-N-acetyl-3-O-(1-carboxyvinyl)-alpha-D-glucosamine + NADPH + H(+) [RHEA:12248]
Member: UDP-N-acetylmuramoyl-L-alanine--D-glutamate ligase (EC 6.3.2.9). Genes: murD (EH165_15010, A0A3G8ZY33)
  UDP-N-acetyl-alpha-D-muramoyl-L-alanine + D-glutamate + ATP = UDP-N-acetyl-alpha-D-muramoyl-L-alanyl-D-glutamate + ADP + phosphate + H(+) [RHEA:16429]
Member: UDP-N-acetylglucosamine 1-carboxyvinyltransferase (EC 2.5.1.7). Genes: murA (EH165_08345, A0A3G8ZMW5)
  phosphoenolpyruvate + UDP-N-acetyl-alpha-D-glucosamine = UDP-N-acetyl-3-O-(1-carboxyvinyl)-alpha-D-glucosamine + phosphate [RHEA:18681]
Member: UDP-N-acetylmuramate--L-alanine ligase (EC 6.3.2.8). Genes: murC (EH165_05385, A0A3G8ZRL3)
  UDP-N-acetyl-alpha-D-muramate + L-alanine + ATP = UDP-N-acetyl-alpha-D-muramoyl-L-alanine + ADP + phosphate + H(+) [RHEA:23372]
Member: UDP-N-acetylmuramoyl-L-alanyl-D-glutamate--2,6-diaminopimelate ligase (EC 6.3.2.13). Genes: murE (EH165_05360, A0A3G8ZT53)
  UDP-N-acetyl-alpha-D-muramoyl-L-alanyl-D-glutamate + meso-2,6-diaminopimelate + ATP = UDP-N-acetyl-alpha-D-muramoyl-L-alanyl-gamma-D-glutamyl-meso-2,6-diaminopimelate + ADP + phosphate + H(+) [RHEA:23676]
Member: UDP-N-acetylmuramoyl-tripeptide--D-alanyl-D-alanine ligase (EC 6.3.2.10). Genes: murF (EH165_05365, A0A3G8ZLF3)
  D-alanyl-D-alanine + UDP-N-acetyl-alpha-D-muramoyl-L-alanyl-gamma-D-glutamyl-meso-2,6-diaminopimelate + ATP = UDP-N-acetyl-alpha-D-muramoyl-L-alanyl-gamma-D-glutamyl-meso-2,6-diaminopimeloyl-D-alanyl-D-alanine + ADP + phosphate + H(+) [RHEA:28374]
Member: phospho-N-acetylmuramoyl-pentapeptide-transferase (EC 2.7.8.13). Genes: mraY (EH165_05370, A0A3G8ZUG6)
  UDP-N-acetyl-alpha-D-muramoyl-L-alanyl-gamma-D-glutamyl-meso-2,6-diaminopimeloyl-D-alanyl-D-alanine + di-trans,octa-cis-undecaprenyl phosphate = di-trans,octa-cis-undecaprenyl diphospho-N-acetyl-alpha-D-muramoyl-L-alanyl-D-glutamyl-meso-2,6-diaminopimeloyl-D-alanyl-D-alanine + UMP [RHEA:28386]
Member: undecaprenyldiphospho-muramoylpentapeptide beta-N-acetylglucosaminyltransferase (EC 2.4.1.227). Genes: murG (EH165_05380, A0A3G8ZKF1)
  di-trans,octa-cis-undecaprenyl diphospho-N-acetyl-alpha-D-muramoyl-L-alanyl-D-glutamyl-meso-2,6-diaminopimeloyl-D-alanyl-D-alanine + UDP-N-acetyl-alpha-D-glucosamine = di-trans,octa-cis-undecaprenyl diphospho-[N-acetyl-alpha-D-glucosaminyl-(1->4)]-N-acetyl-alpha-D-muramoyl-L-alanyl-D-glutamyl-meso-2,6-diaminopimeloyl-D-alanyl-D-alanine + UDP + H(+) [RHEA:31227]
Member: UDP-N-acetyl-alpha-D-muramoyl-L-alanyl-L-glutamate epimerase (EC 5.1.1.23). Genes: murL (EH165_15015, A0A3G8ZR17)
  UDP-N-acetyl-alpha-D-muramoyl-L-alanyl-L-glutamate + ATP + H2O = UDP-N-acetyl-alpha-D-muramoyl-L-alanyl-D-glutamate + AMP + diphosphate + H(+) [RHEA:58812]
Other members. Genes: EH165_03250 (A0A3G8ZIV8), EH165_08670 (A0A3G8ZLJ3), EH165_13590 (A0A3G8ZQE6), EH165_07405 (A0A3G8ZWE5), EH165_12715 (A0A3G8ZZ95), EH165_09475 (A0A3G8ZZU6)
